Organism: Oryza brachyantha
Source: MapMan bin assignment (PLAZA 5.0)

Genes assigned to this bin (1):
- LOC102702625 (protein PLASTID TRANSCRIPTIONALLY ACTIVE 12, chloroplastic)

MapMan bin: RNA biosynthesis > organelle machinery > RNA polymerase activities > plastid-encoded RNA polymerase (PEP) complex > essential co-factor components > component PAP5/TAC12
Identifier: 15.6.1.2.2.5
Parent bin: RNA biosynthesis > organelle machinery > RNA polymerase activities > plastid-encoded RNA polymerase (PEP) complex > essential co-factor components
